Glycerophospholipid metabolism - Crotalus tigris (Tiger rattlesnake)
KEGG pathway ctig00564
Organism: Crotalus tigris (Tiger rattlesnake) (Eukaryotes > Animals > Reptiles > Squamata)
Genes are placed on KEGG's reference pathway by orthology. The organism may not use every step.
Class: Metabolism > Lipid metabolism

Phosphatidylcholine (PC) biosynthesis, choline => PC (module M00090, complete in this genome):
1. Choline => Choline phosphate. ATP + Choline <=> ADP + Choline phosphate (R01021, EC 2.7.1.32). Catalysed by choline/ethanolamine kinase: CHKA (120302605), CHKB (120303707).
2. Choline phosphate => CDP-choline. CTP + Choline phosphate <=> Diphosphate + CDP-choline (R01890, EC 2.7.7.15). Catalysed by choline-phosphate cytidylyltransferase: PCYT1A (120311394), 120311941, PCYT1B (120316968).
3. CDP-choline => Phosphatidylcholine. CDP-choline + 1,2-Diacyl-sn-glycerol <=> CMP + Phosphatidylcholine (R01321, EC 2.7.8.2). Catalysed by diacylglycerol cholinephosphotransferase: 120305857, 120316732; choline/ethanolamine phosphotransferase: CEPT1 (120297043).

Phosphatidylcholine (PC) biosynthesis, PE => PC (module M00091, complete in this genome):
1. Phosphatidylethanolamine => Phosphatidyl-N-methylethanolamine. S-Adenosyl-L-methionine + Phosphatidylethanolamine <=> S-Adenosyl-L-homocysteine + Phosphatidyl-N-methylethanolamine (R02056, EC 2.1.1.17). Catalysed by phosphatidylethanolamine/phosphatidyl-N-methylethanolamine N-methyltransferase: PEMT (120319294).
2. Phosphatidyl-N-methylethanolamine => Phosphatidyl-N-dimethylethanolamine. S-Adenosyl-L-methionine + Phosphatidyl-N-methylethanolamine <=> S-Adenosyl-L-homocysteine + Phosphatidyl-N-dimethylethanolamine (R03424, EC 2.1.1.71). Catalysed by phosphatidylethanolamine/phosphatidyl-N-methylethanolamine N-methyltransferase: PEMT.
3. Phosphatidyl-N-dimethylethanolamine => Phosphatidylcholine. S-Adenosyl-L-methionine + Phosphatidyl-N-dimethylethanolamine <=> S-Adenosyl-L-homocysteine + Phosphatidylcholine (R01320, EC 2.1.1.71). Catalysed by phosphatidylethanolamine/phosphatidyl-N-methylethanolamine N-methyltransferase: PEMT.

Phosphatidylethanolamine (PE) biosynthesis, ethanolamine => PE (module M00092, complete in this genome):
1. Ethanolamine => Ethanolamine phosphate. ATP + Ethanolamine <=> ADP + Ethanolamine phosphate (R01468, EC 2.7.1.82). Catalysed by ethanolamine kinase: ETNK2 (120306808), ETNK1 (120309790); choline/ethanolamine kinase: CHKA, CHKB.
2. Ethanolamine phosphate => CDP-ethanolamine. CTP + Ethanolamine phosphate <=> Diphosphate + CDP-ethanolamine (R02038, EC 2.7.7.14). Catalysed by ethanolamine-phosphate cytidylyltransferase: PCYT2 (120308496).
3. CDP-ethanolamine => Phosphatidylethanolamine. CDP-ethanolamine + 1,2-Diacyl-sn-glycerol <=> CMP + Phosphatidylethanolamine (R02057, EC 2.7.8.1). Catalysed by ethanolaminephosphotransferase: SELENOI (120309138); choline/ethanolamine phosphotransferase: CEPT1.

Phosphatidylethanolamine (PE) biosynthesis, PA => PS => PE (module M00093, partly present):
1. Phosphatidate => CDP-diacylglycerol. CTP + Phosphatidate <=> Diphosphate + CDP-diacylglycerol (R01799, EC 2.7.7.41). Catalysed by phosphatidate cytidylyltransferase: CDS2 (120299344), CDS1 (120311431).
2. CDP-diacylglycerol => Phosphatidylserine. Reaction R01800. No gene is listed for this step.
3. Phosphatidylserine => Phosphatidylethanolamine. Phosphatidylserine <=> Phosphatidylethanolamine + CO2 (R02055, EC 4.1.1.65). Catalysed by phosphatidylserine decarboxylase: PISD (120297928).

Further reactions:
* Choline => Acetylcholine. Acetyl-CoA + Choline <=> CoA + Acetylcholine (R01023, EC 2.3.1.6). Catalysed by choline O-acetyltransferase: CHAT (120307983).
* Acetylcholine => Choline. Acetylcholine + H2O <=> Choline + Acetate (R01026, EC 3.1.1.7). Catalysed by acetylcholinesterase: ACHE (120299740).
* Choline phosphate => Choline. Choline phosphate + H2O <=> Choline + Orthophosphate (R06871, EC 3.1.3.75). Catalysed by phosphoethanolamine/phosphocholine phosphatase: PHOSPHO1 (120303511).
* Phosphatidylcholine => Phosphatidate. Phosphatidylcholine + H2O <=> Phosphatidate + Choline (R01310, EC 3.1.4.4). Catalysed by phospholipase D1/2: PLD2 (120299732), PLD1 (120305787); phospholipase D3/4: PLD3 (120316363).
* Phosphatidate => 1,2-Diacyl-sn-glycerol. Phosphatidate + H2O <=> 1,2-Diacyl-sn-glycerol + Orthophosphate (R02239, EC 3.1.3.4). Catalysed by phospholipid phosphatase: PLPP2 (120297058), PLPP3 (120297325), 120306173, PLPP1 (120313620); phosphatidate phosphatase LPIN: LPIN1 (120302918), LPIN2 (120311483), LPIN3 (120311641); diacylglycerol diphosphate phosphatase / phosphatidate phosphatase: PLPP4 (120301830), PLPP5 (120303446).
* 1,2-Diacyl-sn-glycerol => Phosphatidate. ATP + 1,2-Diacyl-sn-glycerol <=> ADP + Phosphatidate (R02240, EC 2.7.1.107). Catalysed by diacylglycerol kinase (ATP): DGKA (120300572), DGKE (120308084), DGKI (120308557), DGKD (120309663), DGKK (120313230), DGKZ (120314891), DGKQ (120315401), 120317579, DGKH (120318715).
* Phosphatidylcholine => 1-Acyl-sn-glycero-3-phosphocholine. Phosphatidylcholine + H2O <=> 1-Acyl-sn-glycero-3-phosphocholine + Fatty acid (R01315, EC 3.1.1.4). Catalysed by secretory phospholipase A2: 120300813, 120300850, PLA2G1B (120303269), PLA2G3 (120303272), PLA2G12A (120305924), 120312970, PLA2G10 (120315635), 120319014, 120319091, 120319094, 120319095, 120319096, PLA2G12B (120319176); phospholipase B1, membrane-associated: PLB1 (120305347); cytosolic phospholipase A2: 120299281, 120299849, 120299909, 120300015, 120300108, 120300167, 120304206, 120304253, 120304281, PLA2G4A (120308733), 120314609, 120315062, 120320004; HRAS-like suppressor 3: 120312559, 120317044, 120317196.
* 1-Acyl-sn-glycero-3-phosphocholine => Phosphatidylcholine. Acyl-CoA + 1-Acyl-sn-glycero-3-phosphocholine <=> CoA + Phosphatidylcholine (R01318, EC 2.3.1.23). Catalysed by lysophosphatidylcholine acyltransferase / lyso-PAF acetyltransferase: LPCAT1 (120301743), LPCAT2 (120312102); lysophospholipid acyltransferase: LPCAT4 (120310996); lysophospholipid acyltransferase 5: LPCAT3 (120306113).
* Phosphatidylcholine => 2-Acyl-sn-glycero-3-phosphocholine. Phosphatidylcholine + H2O <=> 2-Acyl-sn-glycero-3-phosphocholine + Fatty acid (R01316, EC 3.1.1.32). Catalysed by HRAS-like suppressor 3: 120312559, 120317044, 120317196.
* Phosphatidylcholine => 1-Acyl-sn-glycero-3-phosphocholine. Phosphatidylcholine + Sterol <=> 1-Acyl-sn-glycero-3-phosphocholine + Steryl ester (R02114, EC 2.3.1.43). Catalysed by lecithin-cholesterol acyltransferase: LCAT (120312628).
* 1-Acyl-sn-glycero-3-phosphocholine => sn-Glycero-3-phosphocholine. 1-Acyl-sn-glycero-3-phosphocholine + H2O <=> sn-Glycero-3-phosphocholine + Fatty acid (R02746, EC 3.1.1.5). Catalysed by lysophospholipase I: LYPLA1 (120311654); lysophospholipase III: PLA2G15 (120312603); phospholipase B1, membrane-associated: PLB1; lysophospholipid hydrolase: PNPLA7 (120298827), PNPLA6 (120305076).
* sn-Glycero-3-phosphocholine => sn-Glycerol 3-phosphate + Choline. sn-Glycero-3-phosphocholine + H2O <=> Choline + sn-Glycerol 3-phosphate (R01030, EC 3.1.4.2). Catalysed by glycerophosphocholine phosphodiesterase GPCPD1: GPCPD1 (120301792); glycerophosphocholine phosphodiesterase: GDPD5 (120296815).
* sn-Glycerol 3-phosphate <=> Glycerone phosphate. sn-Glycerol 3-phosphate + NAD+ <=> Glycerone phosphate + NADH + H+ (R00842, EC 1.1.1.8). Catalysed by glycerol-3-phosphate dehydrogenase (NAD+): 120299218, GPD1L (120305023), GPD1 (120316544).
* Glycerone phosphate => Acylglycerone phosphate. Acyl-CoA + Glycerone phosphate <=> CoA + Acylglycerone phosphate (R01013, EC 2.3.1.42). Catalysed by glyceronephosphate O-acyltransferase: GNPAT (120317668).
* 1-Acyl-sn-glycerol 3-phosphate => Phosphatidate. Phosphatidate + CoA <=> 1-Acyl-sn-glycerol 3-phosphate + Acyl-CoA (R02241, EC 2.3.1.51). Catalysed by lysophosphatidate acyltransferase: AGPAT1 (120305157), 120315920, 120316068, AGPAT2 (120317530); lysocardiolipin and lysophospholipid acyltransferase: LCLAT1 (120309361); lysophospholipid acyltransferase 1/2: MBOAT1 (120298668), MBOAT2 (120302857); lysophosphatidic acid acyltransferase / lysophosphatidylinositol acyltransferase: AGPAT4 (120314826), AGPAT3 (120319480); lysophosphatidiate acyltransferase: AGPAT5 (120306928).
* sn-Glycerol 3-phosphate <=> Glycerone phosphate. sn-Glycerol 3-phosphate + FAD <=> Glycerone phosphate + FADH2 (R00848, EC 1.1.5.3). Catalysed by glycerol-3-phosphate dehydrogenase: GPD2 (120304613).
* sn-Glycerol 3-phosphate => 1-Acyl-sn-glycerol 3-phosphate. sn-Glycerol 3-phosphate + Acyl-CoA <=> 1-Acyl-sn-glycerol 3-phosphate + CoA (R00851, EC 2.3.1.15). Catalysed by glycerol-3-phosphate O-acyltransferase 1/2: GPAT2 (120299380), GPAM (120312238); glycerol-3-phosphate O-acyltransferase 3/4: GPAT3 (120311399), GPAT4 (120318791).
* CDP-glycerol => sn-Glycerol 3-phosphate. CDP-glycerol + H2O <=> CMP + sn-Glycerol 3-phosphate (R00855, EC 3.6.1.16). Catalysed by manganese-dependent ADP-ribose/CDP-alcohol diphosphatase: ADPRM (120298329).
* Phosphatidylcholine => Phosphatidylserine. Phosphatidylcholine + L-Serine <=> Phosphatidylserine + Choline (R07377). Catalysed by phosphatidylserine synthase 1: PTDSS1 (120301468).
* Phosphatidylserine => 2-Acyl-sn-glycero-3-phosphoserine. Phosphatidylserine + H2O <=> 2-Acyl-sn-glycero-3-phosphoserine + Fatty acid (R04034, EC 3.1.1.111, 3.1.1.32). Catalysed by phosphatidylserine sn-1 acylhydrolase: PLA1A (120318674); HRAS-like suppressor 3: 120312559, 120317044, 120317196.
* 2-Acyl-sn-glycero-3-phosphocholine => sn-Glycero-3-phosphocholine. 2-Acyl-sn-glycero-3-phosphocholine + H2O <=> sn-Glycero-3-phosphocholine + Fatty acid (R02747, EC 3.1.1.5). Catalysed by lysophospholipase II: LYPLA2 (120316903); phospholipase B1, membrane-associated: PLB1; lysophospholipid hydrolase: PNPLA7, PNPLA6.
* Phosphatidylethanolamine => Phosphatidate. Phosphatidylethanolamine + H2O <=> Ethanolamine + Phosphatidate (R02051, EC 3.1.4.4). Catalysed by phospholipase D1/2: PLD2, PLD1; phospholipase D3/4: PLD3.
* Phosphatidylethanolamine => Ethanolamine phosphate + 1,2-Diacyl-sn-glycerol. Phosphatidylethanolamine + H2O <=> 1,2-Diacyl-sn-glycerol + Ethanolamine phosphate (R02052, EC 3.1.4.62). Catalysed by sphingomyelin synthase / ceramide phosphoethanolamine synthase / phosphatidylethanolamine phospholipase C: SGMS2 (120308249), SGMS1 (120318171); ceramide phosphoethanolamine synthase / phosphatidylethanolamine phospholipase C: SAMD8 (120306416).
* Ethanolamine phosphate => Acetaldehyde. Ethanolamine phosphate + H2O <=> Acetaldehyde + Ammonia + Orthophosphate (R00748, EC 4.2.3.2). Catalysed by ethanolamine-phosphate phospho-lyase: ETNPPL (120308256).
* Ethanolamine phosphate => N-Methylethanolamine phosphate. S-Adenosyl-L-methionine + Ethanolamine phosphate <=> S-Adenosyl-L-homocysteine + N-Methylethanolamine phosphate (R02037, EC 2.1.1.103). Catalysed by phosphoethanolamine N-methyltransferase: 120318487.
* N-Methylethanolamine phosphate => Phosphodimethylethanolamine. S-Adenosyl-L-methionine + N-Methylethanolamine phosphate <=> S-Adenosyl-L-homocysteine + Phosphodimethylethanolamine (R06868, EC 2.1.1.103). Catalysed by phosphoethanolamine N-methyltransferase: 120318487.
* Phosphodimethylethanolamine => Choline phosphate. S-Adenosyl-L-methionine + Phosphodimethylethanolamine <=> S-Adenosyl-L-homocysteine + Choline phosphate (R06869, EC 2.1.1.103). Catalysed by phosphoethanolamine N-methyltransferase: 120318487.
* Ethanolamine phosphate => Ethanolamine. Ethanolamine phosphate + H2O <=> Ethanolamine + Orthophosphate (R06870, EC 3.1.3.75). Catalysed by phosphoethanolamine/phosphocholine phosphatase: PHOSPHO1.
* Phosphatidylethanolamine => 1-Acyl-sn-glycero-3-phosphoethanolamine. Phosphatidylethanolamine + H2O <=> 1-Acyl-sn-glycero-3-phosphoethanolamine + Fatty acid (R02053, EC 3.1.1.4). Catalysed by secretory phospholipase A2: 120300813, 120300850, PLA2G1B, PLA2G3, PLA2G12A, 120312970, PLA2G10, 120319014, 120319091, 120319094, 120319095, 120319096, PLA2G12B; phospholipase B1, membrane-associated: PLB1; cytosolic phospholipase A2: 120299281, 120299849, 120299909, 120300015, 120300108, 120300167, 120304206, 120304253, 120304281, PLA2G4A, 120314609, 120315062, 120320004; HRAS-like suppressor 3: 120312559, 120317044, 120317196.
* 1-Acyl-sn-glycero-3-phosphoethanolamine => sn-Glycero-3-phosphoethanolamine. 1-Acyl-sn-glycero-3-phosphoethanolamine + H2O <=> Fatty acid + sn-Glycero-3-phosphoethanolamine (R03416, EC 3.1.1.5). Catalysed by lysophospholipase I: LYPLA1; phospholipase B1, membrane-associated: PLB1; lysophospholipid hydrolase: PNPLA7, PNPLA6.
* sn-Glycero-3-phosphoethanolamine => Ethanolamine + sn-Glycerol 3-phosphate. sn-Glycero-3-phosphoethanolamine + H2O <=> Ethanolamine + sn-Glycerol 3-phosphate (R01470, EC 3.1.4.2). Catalysed by glycerophosphocholine phosphodiesterase GPCPD1: GPCPD1; glycerophosphocholine phosphodiesterase: GDPD5.
* 1-Acyl-sn-glycero-3-phosphoethanolamine => Phosphatidylethanolamine. Phosphatidylethanolamine + CoA <=> 1-Acyl-sn-glycero-3-phosphoethanolamine + Acyl-CoA (R04480, EC 2.3.1.23). Catalysed by lysophospholipid acyltransferase: LPCAT4; lysophospholipid acyltransferase 5: LPCAT3; lysophospholipid acyltransferase 1/2: MBOAT1, MBOAT2.
* Phosphatidylethanolamine => 2-Acyl-sn-glycero-3-phosphoethanolamine. Phosphatidylethanolamine + H2O <=> 2-Acyl-sn-glycero-3-phosphoethanolamine + Fatty acid (R02054, EC 3.1.1.32). Catalysed by HRAS-like suppressor 3: 120312559, 120317044, 120317196.
* 2-Acyl-sn-glycero-3-phosphoethanolamine => sn-Glycero-3-phosphoethanolamine. 2-Acyl-sn-glycero-3-phosphoethanolamine + H2O <=> Fatty acid + sn-Glycero-3-phosphoethanolamine (R03417, EC 3.1.1.5). Catalysed by lysophospholipase II: LYPLA2; phospholipase B1, membrane-associated: PLB1; lysophospholipid hydrolase: PNPLA7, PNPLA6.
* Phosphatidylethanolamine => Phosphatidylserine. Phosphatidylethanolamine + L-Serine <=> Phosphatidylserine + Ethanolamine (R07376, EC 2.7.8.29). Catalysed by phosphatidylserine synthase 2: PTDSS2 (120312482).
* CDP-diacylglycerol => Phosphatidylglycerophosphate. CDP-diacylglycerol + sn-Glycerol 3-phosphate <=> CMP + Phosphatidylglycerophosphate (R01801, EC 2.7.8.5). Catalysed by CDP-diacylglycerol---glycerol-3-phosphate 3-phosphatidyltransferase: PGS1 (120308707).
* CDP-diacylglycerol + Phosphatidylglycerol => Cardiolipin. Phosphatidylglycerol + CDP-diacylglycerol <=> Cardiolipin + CMP (R02030, EC 2.7.8.41). Catalysed by cardiolipin synthase (CMP-forming): CRLS1 (120315293).
* Monolysocardiolipin => Cardiolipin. Acyl-CoA + Monolysocardiolipin <=> CoA + Cardiolipin (R09037, EC 2.3.1.-). Catalysed by monolysocardiolipin acyltransferase: TAFAZZIN (120318434); lysocardiolipin and lysophospholipid acyltransferase: LCLAT1.
* CDP-diacylglycerol => 1-Phosphatidyl-D-myo-inositol. CDP-diacylglycerol + myo-Inositol <=> CMP + 1-Phosphatidyl-D-myo-inositol (R01802, EC 2.7.8.11). Catalysed by CDP-diacylglycerol--inositol 3-phosphatidyltransferase: CDIPT (120302246).
* 1-Acylglycerophosphoinositol => 1-Phosphatidyl-D-myo-inositol. Acyl-CoA + 1-Acylglycerophosphoinositol <=> CoA + 1-Phosphatidyl-D-myo-inositol (R09034, EC 2.3.1.-). Catalysed by lysocardiolipin and lysophospholipid acyltransferase: LCLAT1; lysophosphatidic acid acyltransferase / lysophosphatidylinositol acyltransferase: AGPAT4, AGPAT3.
* 1-Acyl-sn-glycero-3-phosphoserine => Phosphatidylserine. Acyl-CoA + 1-Acyl-sn-glycero-3-phosphoserine <=> CoA + Phosphatidylserine (R09035, EC 2.3.1.-). Catalysed by lysophospholipid acyltransferase: LPCAT4; lysophospholipid acyltransferase 5: LPCAT3; lysophospholipid acyltransferase 1/2: MBOAT1, MBOAT2.
* 1-Acyl-sn-glycero-3-phosphoglycerol => Phosphatidylglycerol. Acyl-CoA + 1-Acyl-sn-glycero-3-phosphoglycerol <=> CoA + Phosphatidylglycerol (R09036, EC 2.3.1.-). Catalysed by lysophosphatidylcholine acyltransferase / lyso-PAF acetyltransferase: LPCAT1, LPCAT2; lysophospholipid acyltransferase: LPCAT4; lysocardiolipin and lysophospholipid acyltransferase: LCLAT1; lysophosphatidylglycerol acyltransferase 1: LPGAT1 (120315380).

Modules complete in this genome:
* Phosphatidylcholine (PC) biosynthesis, choline => PC (M00090)
* Phosphatidylcholine (PC) biosynthesis, PE => PC (M00091)
* Phosphatidylethanolamine (PE) biosynthesis, ethanolamine => PE (M00092)
